ANGPTL3
Organism: Bos taurus

Receptors in cell-cell communication lists:
1. ITGAV (Integrin alpha-V): listed by ConnectomeDB2025; inferred from the human pair; PMID 11877390
2. ITGB3: listed by ConnectomeDB2025; inferred from the human pair; PMID 11877390